Riboflavin metabolism - Vollenhovia emeryi
KEGG pathway vem00740
Organism: Vollenhovia emeryi (Eukaryotes > Animals > Insects > Hymenoptera)
Derived from the reference map by orthology, which does not show that the pathway is active here.
Class: Metabolism > Metabolism of cofactors and vitamins

Reactions:
  Riboflavin => FMN. ATP + Riboflavin <=> ADP + FMN (R00549, EC 2.7.1.26). Catalysed by riboflavin kinase: Rfk (105570312).
  FMN => FAD. ATP + FMN <=> Diphosphate + FAD (R00161, EC 2.7.7.2). Catalysed by FAD synthetase: 105568278.
  FMN => Riboflavin. FMN + H2O <=> Riboflavin + Orthophosphate (R00548, EC 3.1.3.2). Catalysed by low molecular weight phosphotyrosine protein phosphatase: 105564628.
  Riboflavin => Reduced riboflavin. Reduced riboflavin + NADP+ <=> Riboflavin + NADPH + H+ (R05707, EC 1.5.1.30). Catalysed by biliverdin reductase / flavin reductase: 105557622.
  FAD => FADH2. FAD + NADPH + H+ <=> FADH2 + NADP+ (R09520, EC 1.5.1.30). Catalysed by biliverdin reductase / flavin reductase: 105557622.
